# RNA processing > ribonuclease activities > RNA-dependent RNase P complex > component RPP14/POP5

Organism: Lupinus albus
Source: MapMan bin assignment (PLAZA 5.0)

Genes assigned to this bin (1):
- Lalb_Chr10g0102991

Identifier: 16.6.3.5
Parent bin: RNA processing > ribonuclease activities > RNA-dependent RNase P complex
